Malonyl-CoA biosynthesis in Silvanigrella aquatica

Class: Lipid metabolism. Proteins placed by automatic annotation (unreviewed entries).

Sub-pathway: malonyl-CoA from acetyl-CoA
Step 1 of 1: biotin carboxylase (EC 6.3.4.14). Genes: AXG55_07310 (A0A1L4D0K8), AXG55_12660 (A0A1L4D3D9)
  N(6)-biotinyl-L-lysyl-[protein] + hydrogencarbonate + ATP = N(6)-carboxybiotinyl-L-lysyl-[protein] + ADP + phosphate + H(+) [RHEA:13501]
Step 1 of 1: acetyl-CoA carboxytransferase (EC 2.1.3.15). Genes: accA (AXG55_00070, A0A1L4CWU7), accD (AXG55_01360, A0A1L4CXH8)
  N(6)-carboxybiotinyl-L-lysyl-[protein] + acetyl-CoA = N(6)-biotinyl-L-lysyl-[protein] + malonyl-CoA [RHEA:54728]
